Pyridoxal 5'-phosphate biosynthesis in Nocardioides ginsengisegetis

Class: Cofactor biosynthesis. Proteins placed by automatic annotation (unreviewed entries).

Member: pyridoxal 5'-phosphate synthase (glutamine hydrolyzing) (EC 4.3.3.6). Genes: pdxS (FB382_001326, A0A7W3IYL1)
  aldehydo-D-ribose 5-phosphate + D-glyceraldehyde 3-phosphate + L-glutamine = pyridoxal 5'-phosphate + L-glutamate + phosphate + 3 H2O + H(+) [RHEA:31507]
Member: pyridoxal 5'-phosphate synthase (glutamine hydrolyzing) (EC 4.3.3.6); glutaminase (EC 3.5.1.2). Genes: pdxT (FB382_001336, A0A7W3IYN3)
  aldehydo-D-ribose 5-phosphate + D-glyceraldehyde 3-phosphate + L-glutamine = pyridoxal 5'-phosphate + L-glutamate + phosphate + 3 H2O + H(+) [RHEA:31507]
  L-glutamine + H2O = L-glutamate + NH4(+) [RHEA:15889]
